Phosphatidylglycerol biosynthesis in Diaporthe ampelina

Class: Phospholipid metabolism. Proteins placed by automatic annotation (unreviewed entries).

Sub-pathway: phosphatidylglycerol from CDP-diacylglycerol
Step 1 of 2: CDP-diacylglycerol--glycerol-3-phosphate 1-phosphatidyltransferase (EC 2.7.8.5). Genes: UCDDA912_g07347 (A0A0G2FER6)
  a CDP-1,2-diacyl-sn-glycerol + sn-glycerol 3-phosphate = a 1,2-diacyl-sn-glycero-3-phospho-(1'-sn-glycero-3'-phosphate) + CMP + H(+) [RHEA:12593]
